A KEGG organism pathway
Organism: Kutzneria buriramensis (Prokaryotes > Bacteria > Actinomycetota > Kutzneria)
The steps and any description are KEGG's general ones. This genome's genes are matched to them by orthology.
Only part of this genome's gene assignments is listed here.

Reactions:
- D-Glucose 1-phosphate => dTDP-glucose. dTTP + D-Glucose 1-phosphate <=> Diphosphate + dTDP-glucose (R02328, EC 2.7.7.24). Catalysed by glucose-1-phosphate thymidylyltransferase: rfbA (Q4V65_28800).
- dTDP-glucose => dTDP-4-oxo-6-deoxy-D-glucose. dTDP-glucose <=> dTDP-4-oxo-6-deoxy-D-glucose + H2O (R06513, EC 4.2.1.46). Catalysed by dTDP-glucose 4,6-dehydratase: rfbB (Q4V65_30560).

The pathway described above: Acarbose and validamycin biosynthesis - Kutzneria buriramensis
KEGG pathway kbr00525
Class: Metabolism > Biosynthesis of other secondary metabolites
